A KEGG organism pathway
Organism: Cottoperca gobio (Eukaryotes > Animals > Fishes > other Teleostei)
The steps and any description are KEGG's general ones. This genome's genes are matched to them by orthology.

[Reaction sequence 1]
Step 1: L-Glutamate => 4-Aminobutanoate. L-Glutamate <=> 4-Aminobutanoate + CO2 (R00261, EC 4.1.1.15). Catalysed by glutamate decarboxylase: gad2 (115025448), gad1 (115026211), 115022477, gad3 (115022692).
Step 2: 4-Aminobutanoate <=> Succinate semialdehyde. 4-Aminobutanoate + 2-Oxoglutarate <=> Succinate semialdehyde + L-Glutamate (R01648, EC 2.6.1.19). Catalysed by 4-aminobutyrate aminotransferase / (S)-3-amino-2-methylpropionate transaminase: abat (115012204).
Step 3: Succinate semialdehyde => Succinate. Succinate semialdehyde + NAD+ + H2O <=> Succinate + NADH + H+ (R00713, EC 1.2.1.24). Catalysed by succinate-semialdehyde dehydrogenase: aldh5a1 (115021183).

[Reaction sequence 2 (genes listed for only part of it)]
Step 1: Acetyl-CoA <=> Acetoacetyl-CoA. 2 Acetyl-CoA <=> CoA + Acetoacetyl-CoA (R00238, EC 2.3.1.9). Catalysed by acetyl-CoA C-acetyltransferase: acat1 (115019462), acat2 (115003730).
Step 2: Acetoacetyl-CoA + Acetyl-CoA => (S)-3-Hydroxy-3-methylglutaryl-CoA. (S)-3-Hydroxy-3-methylglutaryl-CoA + CoA <=> Acetyl-CoA + H2O + Acetoacetyl-CoA (R01978, EC 2.3.3.10). Catalysed by hydroxymethylglutaryl-CoA synthase: hmgcs1 (115016417).
Step 3: (S)-3-Hydroxy-3-methylglutaryl-CoA => Acetoacetate + Acetyl-CoA. (S)-3-Hydroxy-3-methylglutaryl-CoA <=> Acetyl-CoA + Acetoacetate (R01360, EC 4.1.3.4). Catalysed by hydroxymethylglutaryl-CoA lyase: hmgcll1 (115020331), hmgcl (115027330).
Step 4: Acetoacetate <=> (R)-3-Hydroxybutanoate. (R)-3-Hydroxybutanoate + NAD+ <=> Acetoacetate + NADH + H+ (R01361, EC 1.1.1.30). Catalysed by 3-hydroxybutyrate dehydrogenase: bdh1 (115025728).
Step 5: From the product of step 3: Acetoacetate => Acetone. Reaction R01366. No gene is listed for this step.

[Further reactions]
- Acetoacetate <=> Acetoacetyl-CoA. Succinyl-CoA + Acetoacetate <=> Succinate + Acetoacetyl-CoA (R00410, EC 2.8.3.5). Catalysed by 3-oxoacid CoA-transferase: oxct1a (115013186).
- Acetoacetate => Acetoacetyl-CoA. ATP + Acetoacetate + CoA <=> AMP + Diphosphate + Acetoacetyl-CoA (R01357, EC 6.2.1.16). Catalysed by acetoacetyl-CoA synthetase: aacs (115013090).
- Crotonoyl-CoA <=> (S)-3-Hydroxybutanoyl-CoA. (S)-3-Hydroxybutanoyl-CoA <=> Crotonoyl-CoA + H2O (R03026, EC 4.2.1.17). Catalysed by enoyl-CoA hydratase: echs1 (115019964); enoyl-CoA hydratase / 3-hydroxyacyl-CoA dehydrogenase / 3,2-trans-enoyl-CoA isomerase: ehhadh (115025945); enoyl-CoA hydratase / long-chain 3-hydroxyacyl-CoA dehydrogenase: hadhab (115027323).
- (S)-3-Hydroxybutanoyl-CoA <=> Acetoacetyl-CoA. (S)-3-Hydroxybutanoyl-CoA + NAD+ <=> Acetoacetyl-CoA + NADH + H+ (R01975, EC 1.1.1.35). Catalysed by 3-hydroxyacyl-CoA dehydrogenase: hadh (115010035), hadh (115010260); enoyl-CoA hydratase / 3-hydroxyacyl-CoA dehydrogenase / 3,2-trans-enoyl-CoA isomerase: ehhadh.

[Compounds on the reference map, across all species]
Pyruvate; Acetyl-CoA; L-Glutamate; 2-Oxoglutarate; Succinate; Succinyl-CoA; Fumarate; Methanol; Butanoyl-CoA; Acetoacetate; Acetone; Succinate semialdehyde; Butanoic acid; Acetoacetyl-CoA; 4-Aminobutanoate; (S)-3-Hydroxy-3-methylglutaryl-CoA; (R)-Malate; Diacetyl; (R)-Acetoin; Crotonoyl-CoA; 4-Hydroxybutanoic acid; (R)-3-Hydroxybutanoate; (S)-3-Hydroxybutanoyl-CoA; Maleic acid; Butanal; (S)-Acetoin; Propan-2-ol; Vinylacetyl-CoA; Glutaconyl-1-CoA; Butanoylphosphate; 2-Hydroxyglutarate; (R,R)-Butane-2,3-diol; (S,S)-Butane-2,3-diol; 2-Hydroxyglutaryl-CoA; (R)-3-Hydroxybutanoyl-CoA; (R)-3-((R)-3-Hydroxybutanoyloxy)butanoate; (S)-2-Acetolactate; 1-Butanol; Poly-beta-hydroxybutyrate; 3-Butynoate; 3-Butyn-1-al; 3-Butyn-1-ol; 4-Hydroxybutyryl-CoA; Methyl acetate; meso-2,3-Butanediol; Propane; Butane

Name of this pathway: Butanoate metabolism - Cottoperca gobio
KEGG pathway cgob00650
Class: Metabolism > Carbohydrate metabolism

[Modules complete in this genome]
- GABA (gamma-Aminobutyrate) shunt (M00027)

[Related pathways]
- Glycolysis / Gluconeogenesis; Citrate cycle (TCA cycle); Alanine, aspartate and glutamate metabolism; Arginine and proline metabolism; Pyruvate metabolism; Vitamin B6 metabolism
